DTTP biosynthesis in Erwinia psidii

Class: Pyrimidine metabolism. Proteins placed by automatic annotation (unreviewed entries).

Member: thymidylate synthase (EC 2.1.1.45). Genes: thyA (EB241_02640, A0A3N6SMT6)
  dUMP + (6R)-5,10-methylene-5,6,7,8-tetrahydrofolate = 7,8-dihydrofolate + dTMP [RHEA:12104]
